NAD(+) biosynthesis in Legionella longbeachae NSW150

Class: Cofactor biosynthesis. Proteins placed by automatic annotation (unreviewed entries).

Sub-pathway: iminoaspartate from L-aspartate (oxidase route)
Step 1 of 1: L-aspartate oxidase (EC 1.4.3.16). Genes: nadB (LLO_2056, D3HJ62)
  L-aspartate + O2 = iminosuccinate + H2O2 [RHEA:25876]

Sub-pathway: nicotinate D-ribonucleotide from nicotinate
Step 1 of 1: nicotinate phosphoribosyltransferase (EC 6.3.4.21). Genes: pncB (LLO_0782, D3HQF6)
  5-phospho-alpha-D-ribose 1-diphosphate + nicotinate + ATP + H2O = nicotinate beta-D-ribonucleotide + ADP + phosphate + diphosphate [RHEA:36163]

Sub-pathway: nicotinate D-ribonucleotide from quinolinate
Step 1 of 1: nicotinate-nucleotide diphosphorylase (carboxylating) (EC 2.4.2.19). Genes: nadC (LLO_2052, D3HJ58)
  nicotinate beta-D-ribonucleotide + CO2 + diphosphate = quinolinate + 5-phospho-alpha-D-ribose 1-diphosphate + 2 H(+) [RHEA:12733]

Sub-pathway: deamido-NAD(+) from nicotinate D-ribonucleotide
Step 1 of 1: nicotinate-nucleotide adenylyltransferase (EC 2.7.7.18). Genes: nadD (LLO_2338, D3HJZ5)
  nicotinate beta-D-ribonucleotide + ATP + H(+) = deamido-NAD(+) + diphosphate [RHEA:22860]

Sub-pathway: NAD(+) from deamido-NAD(+) (L-Gln route)
Step 1 of 1: NAD(+) synthase (glutamine-hydrolyzing) (EC 6.3.5.1). Genes: nadE (LLO_0832, D3HQK7)
  deamido-NAD(+) + L-glutamine + ATP + H2O = L-glutamate + AMP + diphosphate + NAD(+) + H(+) [RHEA:24384]

Sub-pathway: NAD(+) from deamido-NAD(+) (ammonia route)
Step 1 of 1: NAD(+) synthase (EC 6.3.1.5). Genes: LLO_1375 (D3HS55)
  deamido-NAD(+) + NH4(+) + ATP = AMP + diphosphate + NAD(+) + H(+) [RHEA:21188]

Not placed at a step:
Other members. Genes: nadA (LLO_2057, D3HJ63)
